miR-486 (seed CCUGUAC)
Rattus norvegicus, TargetScanHuman 8.0

Members: rno-miR-486 UCCUGUACUGAGCUGCCCCGAG

Method: default predictions from seed matches in 3' UTRs; a lower score predicts stronger repression; sites lie in this species' sequence aligned to the human 3' UTR, and genes are matched by the human symbol

Cumulative weighted context++ score -0.4 or lower (9):
XXbac-BPG32J3.20, Pik3r1, Tob1, Cnpy3, Cep72, Gpr153, Srsf3, C19orf73, Abhd17b

Score from -0.4 to -0.2 (38):
- Asb4 (ankyrin repeat and SOCS box-containing 4)
- Tsc22d2 (TSC22 domain family, member 2)
- Rassf3 (Ras association domain family member 3)
- Foxd3 (forkhead box D3)
- Fgf9 (fibroblast growth factor 9)
- Tmem178b (transmembrane protein 178B)
- Cdh7 (cadherin 7)
- Aff3 (ALF transcription elongation factor 3)
- Slc10a7 (solute carrier family 10, member 7)
- RP11-1055B8.7
- Pten (phosphatase and tensin homolog)
- Mark1 (microtubule affinity regulating kinase 1)
- H3f3b (H3.3 histone B)
- Btbd3 (BTB domain containing 3)
- Rhoq (ras homolog family member Q)
- Txlng (taxilin gamma)
- Prrc2c (proline-rich coiled-coil 2C)
- Sp5 (Sp5 transcription factor)
- Cnksr2 (connector enhancer of kinase suppressor of Ras 2)
- Kcnj15 (potassium inwardly-rectifying channel, subfamily J, member 15)
- Phf20l1 (PHD finger protein 20-like 1)
- Atxn7l3 (ataxin 7-like 3)
- Mta3 (metastasis associated 1 family, member 3)
- Pim1 (Pim-1 proto-oncogene, serine/threonine kinase)
- Wipf3 (WAS/WASL interacting protein family, member 3)
- Dlx3 (distal-less homeobox 3)
- Sack1g (scaffolding CK1 anchoring protein G)
- Armc8 (armadillo repeat containing 8)
- Cxcr5 (C-X-C motif chemokine receptor 5)
- Il23r (interleukin 23 receptor)
- Map3k7 (mitogen activated protein kinase kinase kinase 7)
- Pdpk1 (3-phosphoinositide dependent protein kinase-1)
- Ppp3cb (protein phosphatase 3 catalytic subunit beta)
- Dock3 (dedicator of cyto-kinesis 3)
- Sorcs1 (sortilin-related VPS10 domain containing receptor 1)
- Rapgefl1 (Rap guanine nucleotide exchange factor like 1)
- Ccdc85c (coiled-coil domain containing 85C)
- Mtrex (Mtr4 exosome RNA helicase)

Score weaker than -0.2, or not scored (68):
- Btaf1 (B-TFIID TATA-box binding protein associated factor 1)
- Sec22c (SEC22 homolog C, vesicle trafficking protein)
- Actr3 (actin related protein 3)
- Arhgap5 (Rho GTPase activating protein 5)
- Cldn10 (claudin 10)
- Mettl1 (methyltransferase 1, tRNA methylguanosine)
- Nfat5 (nuclear factor of activated T-cells 5)
- Dynll1 (dynein light chain LC8-type 1)
- Rev1 (REV1, DNA directed polymerase)
- Plagl2 (PLAG1 like zinc finger 2)
- Dkk2 (dickkopf WNT signaling pathway inhibitor 2)
- Tenm1 (teneurin transmembrane protein 1)
- Slc12a5 (solute carrier family 12 member 5)
- Tbx2 (T-box transcription factor 2)
- Gabrb3 (gamma-aminobutyric acid type A receptor subunit beta 3)
- Ipo7 (importin 7)
- Gab2 (GRB2-associated binding protein 2)
- Inpp5k (inositol polyphosphate-5-phosphatase K)
- Celf2 (CUGBP, Elav-like family member 2)
- Cadm1 (cell adhesion molecule 1)
- Mideas (mitotic deacetylase associated SANT domain protein)
- Celsr3 (cadherin, EGF LAG seven-pass G-type receptor 3)
- Unc5c (unc-5 netrin receptor C)
- Smoc1 (SPARC related modular calcium binding 1)
- Stk4 (serine/threonine kinase 4)
- Pou2f1 (POU class 2 homeobox 1)
- Shb (SH2 domain containing adaptor protein B)
- Gpx8 (glutathione peroxidase 8)
- Kdm5b (lysine demethylase 5B)
- Epb41l1 (erythrocyte membrane protein band 4.1-like 1)
- Rnf125 (ring finger protein 125)
- Dnajc21 (DnaJ heat shock protein family (Hsp40) member C21)
- Dennd2b (DENN domain containing 2B)
- Nfya (nuclear transcription factor Y subunit alpha)
- Psd3 (pleckstrin and Sec7 domain containing 3)
- Srsf1 (serine and arginine rich splicing factor 1)
- Bcorl1 (BCL6 co-repressor-like 1)
- Hecw2 (HECT, C2 and WW domain containing E3 ubiquitin protein ligase 2)
- Zfp507 (zinc finger protein 507)
- Cdh11 (cadherin 11)
- Cops7b (COP9 signalosome subunit 7B)
- Elavl2 (ELAV like RNA binding protein 2)
- Psmb5 (proteasome 20S subunit beta 5)
- C6orf223
- Kcnq3 (potassium voltage-gated channel subfamily Q member 3)
- Maml3 (mastermind-like transcriptional coactivator 3)
- Slc4a8 (solute carrier family 4 member 8)
- Bcl11b (BCL11 transcription factor B)
- Tet3 (tet methylcytosine dioxygenase 3)
- Golga3 (golgin A3)
- B3gat2 (beta-1,3-glucuronyltransferase 2)
- Irx5 (iroquois homeobox 5)
- Serac1 (serine active site containing 1)
- Nkx2-3 (NK2 homeobox 3)
- Aak1 (AP2 associated kinase 1)
- Surf2 (surfeit 2)
- Maml2 (mastermind-like transcriptional coactivator 2)
- Sox12 (SRY-box transcription factor 12)
- ZNF207
- Marchf4 (membrane associated ring-CH-type finger 4)
- Slc8a1 (solute carrier family 8 member A1)
- Tmem115 (transmembrane protein 115)
- Gxylt1 (glucoside xylosyltransferase 1)
- Nhsl2 (NHS-like 2)
- Cdk4 (cyclin-dependent kinase 4)
- ZNF827
- ZNF638
- Arhgap44 (Rho GTPase activating protein 44)
